Pathway: Steroid hormone biosynthesis - Oryzias melastigma (Indian medaka)
KEGG pathway oml00140
Organism: Oryzias melastigma (Indian medaka) (Eukaryotes > Animals > Fishes > other Teleostei)
Derived from the reference map by orthology, which does not show that the pathway is active here.
Class: Metabolism > Lipid metabolism

Steroid hormones derived from cholesterol are a class of biologically active compounds in vertebrates. The cholesterol side-chain cleavage enzyme CYP11A1 catalyzes conversion of cholesterol, a C27 compound, to the first C21 steroid, pregnenolone, which is converted by a bifunctional enzyme complex to the gestagen hormone, progesterone. Pregnenolone and progesterone are the starting materials for the three groups of steroids: C21 steroids of glucocorticoids and mineralocorticoids, C19 steroids of androgens, and C18 steroids of estrogens. (i) Progesterone is converted by hydroxylations at carbons 21 and 11 to corticosterone, which is further modified by hydroxylation and oxydoreduction at carbon 18 to yield aldosterone, a mineralcorticoid. Cortisol, the main glucocorticoid, is formed from 17alpha-hydroxyprogesterone with 11-deoxycortisol as an intermediate. (ii) Male hormone testosterone is formed from pregnenolone by two pathways, delta5 pathway via dehydroepiandrosterone and delta4 pathway via androstenedione. The enzyme CYP17A1 is responsible for the 17,20 lyase and 17alpha-hydroxylase activities in respective pathways. (iii) Female hormones estrone and estradiol are formed from testosterone and 4-androstene-3,17-dione by oxidative removal of the C19 methyl group and subsequent aromatization of ring A. In addition to these three groups, recent studies show that there is another group, termed neurosteroids, synthesized in the brain rather than the peripheral endocrine gland.

Steroid hormone biosynthesis, cholesterol => pregnenolone => progesterone (module M00107, complete in this genome)
Step 1: Cholesterol => 20alpha-Hydroxycholesterol. Cholesterol + Oxygen + 2 H+ + 2 Reduced adrenal ferredoxin <=> 20alpha-Hydroxycholesterol + H2O + 2 Oxidized adrenal ferredoxin (R01454, EC 1.14.15.6). Catalysed by cholesterol monooxygenase (side-chain-cleaving): 112152747.
Step 2: 20alpha-Hydroxycholesterol => 20alpha,22beta-Dihydroxycholesterol. 20alpha-Hydroxycholesterol + Oxygen + 2 Reduced adrenal ferredoxin + 2 H+ <=> 20alpha,22beta-Dihydroxycholesterol + H2O + 2 Oxidized adrenal ferredoxin (R04854, EC 1.14.15.6). Catalysed by cholesterol monooxygenase (side-chain-cleaving): 112152747.
Step 3: From the substrate of step 1: Cholesterol => 22(R)-Hydroxycholesterol. Cholesterol + Oxygen + 2 Reduced adrenal ferredoxin + 2 H+ <=> 22(R)-Hydroxycholesterol + H2O + 2 Oxidized adrenal ferredoxin (R02723, EC 1.14.15.6). Catalysed by cholesterol monooxygenase (side-chain-cleaving): 112152747.
Step 4: 22(R)-Hydroxycholesterol => 20alpha,22beta-Dihydroxycholesterol. 22(R)-Hydroxycholesterol + Oxygen + 2 Reduced adrenal ferredoxin + 2 H+ <=> 20alpha,22beta-Dihydroxycholesterol + H2O + 2 Oxidized adrenal ferredoxin (R04855, EC 1.14.15.6). Catalysed by cholesterol monooxygenase (side-chain-cleaving): 112152747.
Step 5: 20alpha,22beta-Dihydroxycholesterol => Pregnenolone. 20alpha,22beta-Dihydroxycholesterol + Oxygen + 2 Reduced adrenal ferredoxin + 2 H+ <=> 4-Methylpentanal + Pregnenolone + 2 H2O + 2 Oxidized adrenal ferredoxin (R03933, EC 1.14.15.6). Catalysed by cholesterol monooxygenase (side-chain-cleaving): 112152747.
Step 6: Pregnenolone <=> Progesterone. Pregnenolone + NAD+ <=> Progesterone + NADH + H+ (R02216, EC 1.1.1.145, 5.3.3.1). Catalysed by 3beta-hydroxy-Delta5-steroid dehydrogenase / steroid Delta-isomerase: hsd3b1 (112138010).

C19/C18-Steroid hormone biosynthesis, pregnenolone => androstenedione => estrone (module M00110, complete in this genome)
Step 1: Pregnenolone => 17alpha-Hydroxypregnenolone. Pregnenolone + [Reduced NADPH---hemoprotein reductase] + Oxygen <=> 17alpha-Hydroxypregnenolone + [Oxidized NADPH---hemoprotein reductase] + H2O (R03783, EC 1.14.14.19). Catalysed by steroid 17alpha-monooxygenase / 17alpha-hydroxyprogesterone deacetylase: cyp17a1 (112161529), 112156384.
Step 2: 17alpha-Hydroxypregnenolone => Dehydroepiandrosterone. 17alpha-Hydroxypregnenolone + [Reduced NADPH---hemoprotein reductase] + Oxygen <=> Dehydroepiandrosterone + Acetate + [Oxidized NADPH---hemoprotein reductase] + H2O (R08517, EC 1.14.14.32). Catalysed by steroid 17alpha-monooxygenase / 17alpha-hydroxyprogesterone deacetylase: cyp17a1, 112156384.
Step 3: Dehydroepiandrosterone => Androstenedione. Dehydroepiandrosterone + NAD+ <=> Androstenedione + NADH + H+ (R01837, EC 1.1.1.145, 5.3.3.1). Catalysed by 3beta-hydroxy-Delta5-steroid dehydrogenase / steroid Delta-isomerase: hsd3b1.
Step 4: Androstenedione => 19-Hydroxyandrost-4-ene-3,17-dione. Androstenedione + [Reduced NADPH---hemoprotein reductase] + Oxygen <=> 19-Hydroxyandrost-4-ene-3,17-dione + [Oxidized NADPH---hemoprotein reductase] + H2O (R01840, EC 1.14.14.14). Catalysed by aromatase: cyp19a1a (112161048), cyp19a1b (112152291).
Step 5: 19-Hydroxyandrost-4-ene-3,17-dione => 19-Oxoandrost-4-ene-3,17-dione. 19-Hydroxyandrost-4-ene-3,17-dione + [Reduced NADPH---hemoprotein reductase] + Oxygen <=> 19-Oxoandrost-4-ene-3,17-dione + [Oxidized NADPH---hemoprotein reductase] + 2 H2O (R04759, EC 1.14.14.14). Catalysed by aromatase: cyp19a1a, cyp19a1b.
Step 6: 19-Oxoandrost-4-ene-3,17-dione => Estrone. 19-Oxoandrost-4-ene-3,17-dione + Oxygen + [Reduced NADPH---hemoprotein reductase] <=> Estrone + Formate + [Oxidized NADPH---hemoprotein reductase] + H2O (R02351, EC 1.14.14.14). Catalysed by aromatase: cyp19a1a, cyp19a1b.

C19-Steroid hormone biosynthesis, pregnenolone => testosterone => dihydrotestosterone (module M00976, complete in this genome)
Step 1: Pregnenolone => 17alpha-Hydroxypregnenolone. Reaction R03783 (cyp17a1, 112156384), as in step 1 of module M00110.
Step 2: 17alpha-Hydroxypregnenolone => Dehydroepiandrosterone. Reaction R08517 (cyp17a1, 112156384), as in step 2 of module M00110.
Step 3: Dehydroepiandrosterone => Androstenedione. Reaction R01837 (hsd3b1), as in step 3 of module M00110.
Step 4: Androstenedione <=> Testosterone. Testosterone + NAD+ <=> Androstenedione + NADH + H+ (R01836, EC 1.1.1.239). Catalysed by 17beta-estradiol 17-dehydrogenase / 3alpha(17beta)-hydroxysteroid dehydrogenase (NAD+) / 3-oxoacyl-[acyl-carrier protein] reductase alpha subunit: hsd17b8 (112161804). Alternatively: Testosterone + NADP+ <=> Androstenedione + NADPH + H+ (R01838, EC 1.1.1.64). Catalysed by testosterone 17beta-dehydrogenase (NADP+): hsd17b3 (112148263).
Step 5: Testosterone => Dihydrotestosterone. Dihydrotestosterone + NADP+ <=> Testosterone + NADPH + H+ (R02497, EC 1.3.1.22). Catalysed by 3-oxo-5-alpha-steroid 4-dehydrogenase 1: srd5a1 (112136253); 3-oxo-5-alpha-steroid 4-dehydrogenase 2: srd5a2b (112161526), 112143464; 3-oxo-5-alpha-steroid 4-dehydrogenase 3 / polyprenol reductase: srd5a3 (112136777).

C21-Steroid hormone biosynthesis, progesterone => cortisol/cortisone (module M00109, complete in this genome)
Step 1: Progesterone => 17alpha-Hydroxyprogesterone. Progesterone + [Reduced NADPH---hemoprotein reductase] + Oxygen <=> 17alpha-Hydroxyprogesterone + [Oxidized NADPH---hemoprotein reductase] + H2O (R02211, EC 1.14.14.19). Catalysed by steroid 17alpha-monooxygenase / 17alpha-hydroxyprogesterone deacetylase: cyp17a1, 112156384.
Step 2: 17alpha-Hydroxyprogesterone => 11-Deoxycortisol. 17alpha-Hydroxyprogesterone + [Reduced NADPH---hemoprotein reductase] + Oxygen <=> 11-Deoxycortisol + [Oxidized NADPH---hemoprotein reductase] + H2O (R03326, EC 1.14.14.16). Catalysed by steroid 21-monooxygenase: cyp21a2 (112143388).
Step 3: 11-Deoxycortisol => Cortisol. 11-Deoxycortisol + 2 Reduced ferredoxin + Oxygen + 2 H+ <=> Cortisol + 2 Oxidized ferredoxin + H2O (R02843, EC 1.14.15.4). Catalysed by steroid 11beta-monooxygenase: 112143274.
Step 4: Cortisol => Cortisone. Cortisol + NAD+ <=> Cortisone + NADH + H+ (R02834, EC 1.1.1.-). Catalysed by corticosteroid 11-beta-dehydrogenase isozyme 2: hsd11b2 (112136609). Alternatively: Cortisol + NADP+ <=> Cortisone + NADPH + H+ (R02836, EC 1.1.1.146). Catalysed by corticosteroid 11-beta-dehydrogenase isozyme 1: 112140958, 112140963.

C19-Steroid hormone biosynthesis (androgen backdoor pathway), pregnenolone => androsterone => dihydrotestosterone (module M00977, partly present)
Step 1: Pregnenolone => 17alpha-Hydroxypregnenolone. Reaction R03783 (cyp17a1, 112156384), as in step 1 of module M00110.
Step 2: 17alpha-Hydroxypregnenolone <=> 17alpha-Hydroxyprogesterone. 17alpha-Hydroxypregnenolone + NAD+ <=> 17alpha-Hydroxyprogesterone + NADH + H+ (R03327, EC 1.1.1.145, 5.3.3.1). Catalysed by 3beta-hydroxy-Delta5-steroid dehydrogenase / steroid Delta-isomerase: hsd3b1.
Step 3: 17alpha-Hydroxyprogesterone => 5alpha-Pregnan-17alpha-ol-3,20-dione. 5alpha-Pregnan-17alpha-ol-3,20-dione + NADP+ <=> 17alpha-Hydroxyprogesterone + NADPH + H+ (R13215, EC 1.3.1.22). Catalysed by 3-oxo-5-alpha-steroid 4-dehydrogenase 1: srd5a1.
Step 4: 5alpha-Pregnan-17alpha-ol-3,20-dione => 5alpha-Pregnane-3alpha,17alpha-diol-20-one. Reaction R13216 or R13217. No gene is listed for this step.
Step 5: 5alpha-Pregnane-3alpha,17alpha-diol-20-one => Androsterone. 5alpha-Pregnane-3alpha,17alpha-diol-20-one + [Reduced NADPH---hemoprotein reductase] + Oxygen <=> Androsterone + Acetate + [Oxidized NADPH---hemoprotein reductase] + H2O (R13218, EC 1.14.14.32). Catalysed by steroid 17alpha-monooxygenase / 17alpha-hydroxyprogesterone deacetylase: cyp17a1, 112156384.
Step 6: Androsterone => Androstan-3alpha,17beta-diol. Androsterone + NADPH + H+ <=> Androstan-3alpha,17beta-diol + NADP+ (R13219, EC 1.1.1.64). Catalysed by testosterone 17beta-dehydrogenase (NADP+): hsd17b3.
Step 7: Androstan-3alpha,17beta-diol => Dihydrotestosterone. Reaction R04330 or R08963. No gene is listed for this step.

C21-Steroid hormone biosynthesis, progesterone => corticosterone/aldosterone (module M00108, partly present)
Step 1: Progesterone => 11-Deoxycorticosterone. Progesterone + [Reduced NADPH---hemoprotein reductase] + Oxygen <=> 11-Deoxycorticosterone + [Oxidized NADPH---hemoprotein reductase] + H2O (R02213, EC 1.14.14.16). Catalysed by steroid 21-monooxygenase: cyp21a2.
Step 2: 11-Deoxycorticosterone => Corticosterone. 11-Deoxycorticosterone + 2 Reduced ferredoxin + Oxygen + 2 H+ <=> Corticosterone + 2 Oxidized ferredoxin + H2O (R03851, EC 1.14.15.4). Catalysed by steroid 11beta-monooxygenase: 112143274.
Step 3: Corticosterone => 18-Hydroxycorticosterone. Reaction R03262. No gene is listed for this step.
Step 4: 18-Hydroxycorticosterone => Aldosterone. Reaction R03263. No gene is listed for this step.

Further reactions
- Pregnenolone => 21-Hydroxypregnenolone. Pregnenolone + [Reduced NADPH---hemoprotein reductase] + Oxygen <=> 21-Hydroxypregnenolone + [Oxidized NADPH---hemoprotein reductase] + H2O (R03784, EC 1.14.14.16). Catalysed by steroid 21-monooxygenase: cyp21a2.
- 21-Hydroxypregnenolone => 11-Deoxycorticosterone. 21-Hydroxypregnenolone + NAD+ <=> 11-Deoxycorticosterone + NADH + H+ (R04163, EC 1.1.1.145, 5.3.3.1). Catalysed by 3beta-hydroxy-Delta5-steroid dehydrogenase / steroid Delta-isomerase: hsd3b1.
- 11-Deoxycorticosterone => 5alpha-Dihydrodeoxycorticosterone. 11-Deoxycorticosterone + NADPH + H+ <=> 5alpha-Dihydrodeoxycorticosterone + NADP+ (R08954, EC 1.3.1.22). Catalysed by 3-oxo-5-alpha-steroid 4-dehydrogenase 1: srd5a1; 3-oxo-5-alpha-steroid 4-dehydrogenase 2: srd5a2b, 112143464; 3-oxo-5-alpha-steroid 4-dehydrogenase 3 / polyprenol reductase: srd5a3.
- Pregnenolone => 3beta-Hydroxypregn-5-en-20-one sulfate. Pregnenolone + Sulfate <=> 3beta-Hydroxypregn-5-en-20-one sulfate + H2O (R08942, EC 3.1.6.2). Catalysed by steryl-sulfatase: sts (112140215).
- Pregnenolone => 7alpha-Hydroxypregnenolone. Pregnenolone + NADPH + H+ + Oxygen <=> 7alpha-Hydroxypregnenolone + NADP+ + H2O (R08943, EC 1.14.14.29). Catalysed by 25/26-hydroxycholesterol 7alpha-hydroxylase: cyp7b1 (112144318).
- Pregnenolone => 3beta-Hydroxypregn-5-en-20-one sulfate. Pregnenolone + 3'-Phosphoadenylyl sulfate <=> 3beta-Hydroxypregn-5-en-20-one sulfate + Adenosine 3',5'-bisphosphate (R08978, EC 2.8.2.2). Catalysed by alcohol sulfotransferase: 112154309, sult2st3 (112143258).
- 17alpha-Hydroxypregnenolone => 17alpha,21-Dihydroxypregnenolone. 17alpha-Hydroxypregnenolone + [Reduced NADPH---hemoprotein reductase] + Oxygen <=> 17alpha,21-Dihydroxypregnenolone + [Oxidized NADPH---hemoprotein reductase] + H2O (R04675, EC 1.14.14.16). Catalysed by steroid 21-monooxygenase: cyp21a2.
- 17alpha,21-Dihydroxypregnenolone => 11-Deoxycortisol. 11-Deoxycortisol + H+ + NADH <=> 17alpha,21-Dihydroxypregnenolone + NAD+ (R04849, EC 1.1.1.145, 5.3.3.1). Catalysed by 3beta-hydroxy-Delta5-steroid dehydrogenase / steroid Delta-isomerase: hsd3b1.
- 17alpha,21-Dihydroxypregnenolone => 11beta,17alpha,21-Trihydroxypregnenolone. 17alpha,21-Dihydroxypregnenolone + 2 Reduced ferredoxin + Oxygen + 2 H+ <=> 11beta,17alpha,21-Trihydroxypregnenolone + 2 Oxidized ferredoxin + H2O (R04850, EC 1.14.15.4). Catalysed by steroid 11beta-monooxygenase: 112143274.
- 11beta,17alpha,21-Trihydroxypregnenolone => Cortisol. Cortisol + H+ + NADH <=> 11beta,17alpha,21-Trihydroxypregnenolone + NAD+ (R02840, EC 1.1.1.145, 5.3.3.1). Catalysed by 3beta-hydroxy-Delta5-steroid dehydrogenase / steroid Delta-isomerase: hsd3b1.
- Cortisol => Dihydrocortisol. Dihydrocortisol + NADP+ <=> Cortisol + NADPH + H+ (R02841, EC 1.3.1.3). Catalysed by 3-oxo-5-beta-steroid 4-dehydrogenase: 112156489, 112152470.
- 11beta-Hydroxyandrost-4-ene-3,17-dione => Adrenosterone. 11beta-Hydroxyandrost-4-ene-3,17-dione + NADP+ <=> Adrenosterone + NADPH + H+ (R04758, EC 1.1.1.146). Catalysed by corticosteroid 11-beta-dehydrogenase isozyme 1: 112140958, 112140963.
- 11beta-Hydroxyandrost-4-ene-3,17-dione => 11beta,17beta-Dihydroxy-4-androsten-3-one. 11beta,17beta-Dihydroxy-4-androsten-3-one + NAD+ <=> 11beta-Hydroxyandrost-4-ene-3,17-dione + NADH + H+ (R08945, EC 1.1.1.62). Catalysed by 17beta-estradiol 17-dehydrogenase: 112141229, 112146947; 17beta-estradiol 17-dehydrogenase / very-long-chain 3-oxoacyl-CoA reductase: hsd17b12b (112161173), hsd20b2 (112142757), hsd17b12a (112151954); 17beta-estradiol 17-dehydrogenase / 3alpha(17beta)-hydroxysteroid dehydrogenase (NAD+) / 3-oxoacyl-[acyl-carrier protein] reductase alpha subunit: hsd17b8; 17beta-estradiol 17-dehydrogenase / 3beta-hydroxysteroid 3-dehydrogenase: 112147206, hsd17b7 (112150931).
- 11beta-Hydroxyandrost-4-ene-3,17-dione => 11beta,17beta-Dihydroxy-4-androsten-3-one. 11beta,17beta-Dihydroxy-4-androsten-3-one + NADP+ <=> 11beta-Hydroxyandrost-4-ene-3,17-dione + NADPH + H+ (R08980, EC 1.1.1.62). Catalysed by 17beta-estradiol 17-dehydrogenase: 112141229, 112146947; 17beta-estradiol 17-dehydrogenase / very-long-chain 3-oxoacyl-CoA reductase: hsd17b12b, hsd20b2, hsd17b12a; 17beta-estradiol 17-dehydrogenase / 3alpha(17beta)-hydroxysteroid dehydrogenase (NAD+) / 3-oxoacyl-[acyl-carrier protein] reductase alpha subunit: hsd17b8; 17beta-estradiol 17-dehydrogenase / 3beta-hydroxysteroid 3-dehydrogenase: 112147206, hsd17b7.
- 17alpha-Hydroxyprogesterone => 21-Deoxycortisol. 17alpha-Hydroxyprogesterone + 2 Reduced ferredoxin + Oxygen + 2 H+ <=> 21-Deoxycortisol + 2 Oxidized ferredoxin + H2O (R03329, EC 1.14.15.4). Catalysed by steroid 11beta-monooxygenase: 112143274.
- 21-Deoxycortisol => Cortisol. 21-Deoxycortisol + [Reduced NADPH---hemoprotein reductase] + Oxygen <=> Cortisol + [Oxidized NADPH---hemoprotein reductase] + H2O (R02838, EC 1.14.14.16). Catalysed by steroid 21-monooxygenase: cyp21a2.
- 21-Deoxycortisol => 11beta-Hydroxyandrost-4-ene-3,17-dione. 21-Deoxycortisol + [Reduced NADPH---hemoprotein reductase] + Oxygen <=> 11beta-Hydroxyandrost-4-ene-3,17-dione + Acetate + [Oxidized NADPH---hemoprotein reductase] + H2O (R13460, EC 1.14.14.32). Catalysed by steroid 17alpha-monooxygenase / 17alpha-hydroxyprogesterone deacetylase: cyp17a1, 112156384.
- 17alpha-Hydroxyprogesterone => Androstenedione. 17alpha-Hydroxyprogesterone + [Reduced NADPH---hemoprotein reductase] + Oxygen <=> Androstenedione + Acetate + [Oxidized NADPH---hemoprotein reductase] + H2O (R08518, EC 1.14.14.32). Catalysed by steroid 17alpha-monooxygenase / 17alpha-hydroxyprogesterone deacetylase: cyp17a1, 112156384.
- Androstenedione => 5beta-Androstane-3,17-dione. 5beta-Androstane-3,17-dione + NADP+ <=> H+ + NADPH + Androstenedione (R01835, EC 1.3.1.3). Catalysed by 3-oxo-5-beta-steroid 4-dehydrogenase: 112156489, 112152470.
- Etiocholanolone => Etiocholan-3alpha-ol-17-one 3-glucuronide. Etiocholanolone + UDP-glucuronate <=> Etiocholan-3alpha-ol-17-one 3-glucuronide + UDP (R04352, EC 2.4.1.17). Catalysed by glucuronosyltransferase: 112147337, 112160571, 112160708, 112148014, 112141786, 112141787, 112155322, 112140536, 112139013, 112139015, 112160960, 118597884, 112160570, 112160318, 112160709, 112160710, ugt5g1 (112156476), 112154581, 112138589, 112139429, 112139434, 112139439, 112139455.
- Androstenedione => 11beta-Hydroxyandrost-4-ene-3,17-dione. 2 Reduced adrenal ferredoxin + Androstenedione + Oxygen + 2 H+ <=> 11beta-Hydroxyandrost-4-ene-3,17-dione + 2 Oxidized adrenal ferredoxin + H2O (R02725, EC 1.14.15.4). Catalysed by steroid 11beta-monooxygenase: 112143274.
- Androstenedione => 5alpha-Androstane-3,17-dione. 5alpha-Androstane-3,17-dione + NADP+ <=> Androstenedione + NADPH + H+ (R10242, EC 1.3.1.22). Catalysed by 3-oxo-5-alpha-steroid 4-dehydrogenase 1: srd5a1; 3-oxo-5-alpha-steroid 4-dehydrogenase 2: srd5a2b, 112143464; 3-oxo-5-alpha-steroid 4-dehydrogenase 3 / polyprenol reductase: srd5a3.
- Androsterone => Androsterone glucuronide. Androsterone + UDP-glucuronate <=> Androsterone glucuronide + UDP (R02478, EC 2.4.1.17). Catalysed by glucuronosyltransferase: 112147337, 112160571, 112160708, 112148014, 112141786, 112141787, 112155322, 112140536, 112139013, 112139015, 112160960, 118597884, 112160570, 112160318, 112160709, 112160710, ugt5g1, 112154581, 112138589, 112139429, 112139434, 112139439, 112139455.
- 5alpha-Androstane-3,17-dione => Dihydrotestosterone. 5alpha-Androstane-3,17-dione + NADPH + H+ <=> Dihydrotestosterone + NADP+ (R13220, EC 1.1.1.64). Catalysed by testosterone 17beta-dehydrogenase (NADP+): hsd17b3.
- Cholesterol => Cholesterol sulfate. Cholesterol + Sulfate <=> Cholesterol sulfate + H2O (R08941, EC 3.1.6.2). Catalysed by steryl-sulfatase: sts.
- Cholesterol => Cholesterol sulfate. Cholesterol + 3'-Phosphoadenylyl sulfate <=> Cholesterol sulfate + Adenosine 3',5'-bisphosphate (R08977, EC 2.8.2.2). Catalysed by alcohol sulfotransferase: 112154309, sult2st3.
- 20alpha-Hydroxycholesterol => 17alpha,20alpha-Dihydroxycholesterol. 20alpha-Hydroxycholesterol + [Reduced NADPH---hemoprotein reductase] + Oxygen <=> 17alpha,20alpha-Dihydroxycholesterol + [Oxidized NADPH---hemoprotein reductase] + H2O (R04853, EC 1.14.14.19). Catalysed by steroid 17alpha-monooxygenase / 17alpha-hydroxyprogesterone deacetylase: cyp17a1, 112156384.
- 17alpha,20alpha-Dihydroxycholesterol => 4-Methylpentanal + 17alpha-Hydroxypregnenolone. 17alpha,20alpha-Dihydroxycholesterol + 2 Oxygen + 4 H+ + 4 Reduced adrenal ferredoxin <=> 17alpha-Hydroxypregnenolone + 4-Methylpentanal + 3 H2O + 4 Oxidized adrenal ferredoxin (R04676, EC 1.14.15.6). Catalysed by cholesterol monooxygenase (side-chain-cleaving): 112152747.
- Progesterone => 5alpha-Pregnane-3,20-dione. 5alpha-Pregnane-3,20-dione + NADP+ <=> Progesterone + NADPH + H+ (R02208, EC 1.3.1.22). Catalysed by 3-oxo-5-alpha-steroid 4-dehydrogenase 1: srd5a1; 3-oxo-5-alpha-steroid 4-dehydrogenase 2: srd5a2b, 112143464; 3-oxo-5-alpha-steroid 4-dehydrogenase 3 / polyprenol reductase: srd5a3.
- Allopregnanolone => 5alpha-Pregnane-3alpha,17alpha-diol-20-one. Allopregnanolone + [Reduced NADPH---hemoprotein reductase] + Oxygen <=> 5alpha-Pregnane-3alpha,17alpha-diol-20-one + [Oxidized NADPH---hemoprotein reductase] + H2O (R13213, EC 1.14.14.19). Catalysed by steroid 17alpha-monooxygenase / 17alpha-hydroxyprogesterone deacetylase: cyp17a1, 112156384.
- 5alpha-Pregnane-3,20-dione => 5alpha-Pregnan-17alpha-ol-3,20-dione. 5alpha-Pregnane-3,20-dione + [Reduced NADPH---hemoprotein reductase] + Oxygen <=> 5alpha-Pregnan-17alpha-ol-3,20-dione + [Oxidized NADPH---hemoprotein reductase] + H2O (R13212, EC 1.14.14.19). Catalysed by steroid 17alpha-monooxygenase / 17alpha-hydroxyprogesterone deacetylase: cyp17a1, 112156384.
- Progesterone <=> 5beta-Pregnane-3,20-dione. 5beta-Pregnane-3,20-dione + Acceptor <=> Progesterone + Reduced acceptor (R02215, EC 1.3.99.6). Catalysed by 3-oxo-5-beta-steroid 4-dehydrogenase: 112156489, 112152470.
- Progesterone => 11beta-Hydroxyprogesterone. Progesterone + 2 Reduced ferredoxin + Oxygen + 2 H+ <=> 11beta-Hydroxyprogesterone + 2 Oxidized ferredoxin + H2O (R02218, EC 1.14.15.4). Catalysed by steroid 11beta-monooxygenase: 112143274.
- 11beta-Hydroxyprogesterone => Corticosterone. 11beta-Hydroxyprogesterone + [Reduced NADPH---hemoprotein reductase] + Oxygen <=> Corticosterone + [Oxidized NADPH---hemoprotein reductase] + H2O (R03849, EC 1.14.14.16). Catalysed by steroid 21-monooxygenase: cyp21a2.
- Corticosterone => 11-Dehydrocorticosterone. Corticosterone + NAD+ <=> 11-Dehydrocorticosterone + NADH + H+ (R03847, EC 1.1.1.-). Catalysed by corticosteroid 11-beta-dehydrogenase isozyme 2: hsd11b2.
- Corticosterone => 11-Dehydrocorticosterone. Corticosterone + NADP+ <=> 11-Dehydrocorticosterone + NADPH + H+ (R03848, EC 1.1.1.146). Catalysed by corticosteroid 11-beta-dehydrogenase isozyme 1: 112140958, 112140963.
- 11beta-Hydroxyprogesterone => 21-Deoxycortisol. 21-Deoxycortisol + [Oxidized NADPH---hemoprotein reductase] + H2O <=> 11beta-Hydroxyprogesterone + [Reduced NADPH---hemoprotein reductase] + Oxygen (R04852, EC 1.14.14.19). Catalysed by steroid 17alpha-monooxygenase / 17alpha-hydroxyprogesterone deacetylase: cyp17a1, 112156384.
- Progesterone => 5beta-Pregnane-3,20-dione. Progesterone + NADPH + H+ <=> 5beta-Pregnane-3,20-dione + NADP+ (R02219, EC 1.3.1.3). Catalysed by 3-oxo-5-beta-steroid 4-dehydrogenase: 112156489, 112152470.
- Dehydroepiandrosterone => Dehydroepiandrosterone sulfate. 3'-Phosphoadenylyl sulfate + Dehydroepiandrosterone <=> Adenosine 3',5'-bisphosphate + Dehydroepiandrosterone sulfate (R03405, EC 2.8.2.2). Catalysed by alcohol sulfotransferase: 112154309, sult2st3.
- Dehydroepiandrosterone sulfate => Dehydroepiandrosterone. Dehydroepiandrosterone sulfate + H2O <=> Dehydroepiandrosterone + Sulfate (R03404, EC 3.1.6.2). Catalysed by steryl-sulfatase: sts.
- Androstenediol => Testosterone. Testosterone + H+ + NADH <=> Androstenediol + NAD+ (R02499, EC 1.1.1.145, 5.3.3.1). Catalysed by 3beta-hydroxy-Delta5-steroid dehydrogenase / steroid Delta-isomerase: hsd3b1.
- Testosterone => 5beta-Dihydrotestosterone. 5beta-Dihydrotestosterone + NADP+ <=> Testosterone + NADPH + H+ (R02498, EC 1.3.1.3). Catalysed by 3-oxo-5-beta-steroid 4-dehydrogenase: 112156489, 112152470.
- Testosterone => 19-Hydroxytestosterone. Testosterone + [Reduced NADPH---hemoprotein reductase] + Oxygen <=> 19-Hydroxytestosterone + [Oxidized NADPH---hemoprotein reductase] + H2O (R02501, EC 1.14.14.14). Catalysed by aromatase: cyp19a1a, cyp19a1b.
- 19-Hydroxytestosterone => 19-Oxotestosterone. 19-Hydroxytestosterone + [Reduced NADPH---hemoprotein reductase] + Oxygen <=> 19-Oxotestosterone + [Oxidized NADPH---hemoprotein reductase] + 2 H2O (R04761, EC 1.14.14.14). Catalysed by aromatase: cyp19a1a, cyp19a1b.
- 19-Oxotestosterone => Estradiol-17beta. 19-Oxotestosterone + Oxygen + [Reduced NADPH---hemoprotein reductase] <=> Estradiol-17beta + Formate + [Oxidized NADPH---hemoprotein reductase] + H2O (R03087, EC 1.14.14.14). Catalysed by aromatase: cyp19a1a, cyp19a1b.
- Estradiol-17beta <=> Estrone. Estradiol-17beta + NAD+ <=> Estrone + NADH + H+ (R02352, EC 1.1.1.62). Catalysed by 17beta-estradiol 17-dehydrogenase: 112141229, 112146947; 17beta-estradiol 17-dehydrogenase / very-long-chain 3-oxoacyl-CoA reductase: hsd17b12b, hsd20b2, hsd17b12a; 17beta-estradiol 17-dehydrogenase / 3alpha(17beta)-hydroxysteroid dehydrogenase (NAD+) / 3-oxoacyl-[acyl-carrier protein] reductase alpha subunit: hsd17b8; 17beta-estradiol 17-dehydrogenase / 3beta-hydroxysteroid 3-dehydrogenase: 112147206, hsd17b7.
- 2-Hydroxyestrone => 2-Methoxyestrone. 2-Hydroxyestrone + S-Adenosyl-L-methionine <=> 2-Methoxyestrone + S-Adenosyl-L-homocysteine (R04762, EC 2.1.1.6). Catalysed by catechol O-methyltransferase: tomt (112149921), comtb (112145027).
- 2-Methoxyestrone => 2-Methoxyestrone 3-glucuronide. 2-Methoxyestrone + UDP-glucuronate <=> 2-Methoxyestrone 3-glucuronide + UDP (R04353, EC 2.4.1.17). Catalysed by glucuronosyltransferase: 112147337, 112160571, 112160708, 112148014, 112141786, 112141787, 112155322, 112140536, 112139013, 112139015, 112160960, 118597884, 112160570, 112160318, 112160709, 112160710, ugt5g1, 112154581, 112138589, 112139429, 112139434, 112139439, 112139455.
- Estrone => 16alpha-Hydroxyestrone. Estrone + H+ + Oxygen + NADPH <=> 16alpha-Hydroxyestrone + NADP+ + H2O (R02356, EC 1.14.14.1). Catalysed by cytochrome P450 family 3 subfamily A: 112140211, 112161368, 112161722, 112137328, 112137329, 112137330, 112139012.
- Estrone => Estrone glucuronide. Estrone + UDP-glucuronate <=> Estrone glucuronide + UDP (R02358, EC 2.4.1.17). Catalysed by glucuronosyltransferase: 112147337, 112160571, 112160708, 112148014, 112141786, 112141787, 112155322, 112140536, 112139013, 112139015, 112160960, 118597884, 112160570, 112160318, 112160709, 112160710, ugt5g1, 112154581, 112138589, 112139429, 112139434, 112139439, 112139455.
- Estradiol-17beta <=> Estrone. Estradiol-17beta + NADP+ <=> Estrone + NADPH + H+ (R02353, EC 1.1.1.62). Catalysed by 17beta-estradiol 17-dehydrogenase: 112141229, 112146947; 17beta-estradiol 17-dehydrogenase / very-long-chain 3-oxoacyl-CoA reductase: hsd17b12b, hsd20b2, hsd17b12a; 17beta-estradiol 17-dehydrogenase / 3alpha(17beta)-hydroxysteroid dehydrogenase (NAD+) / 3-oxoacyl-[acyl-carrier protein] reductase alpha subunit: hsd17b8; 17beta-estradiol 17-dehydrogenase / 3beta-hydroxysteroid 3-dehydrogenase: 112147206, hsd17b7.
- Estradiol-17beta => 2-Hydroxyestradiol. Estradiol-17beta + H+ + Oxygen + NADH <=> 2-Hydroxyestradiol + NAD+ + H2O (R03088, EC 1.14.14.1). Catalysed by cytochrome P450 family 1 subfamily B1: cyp1b1 (112140813).
- 2-Hydroxyestradiol => 2-Methoxy-17beta-estradiol. 2-Hydroxyestradiol + S-Adenosyl-L-methionine <=> 2-Methoxy-17beta-estradiol + S-Adenosyl-L-homocysteine (R04764, EC 2.1.1.6). Catalysed by catechol O-methyltransferase: tomt, comtb.
- 2-Methoxy-17beta-estradiol => 2-Methoxy-estradiol-17beta 3-glucuronide. 2-Methoxy-17beta-estradiol + UDP-glucuronate <=> 2-Methoxy-estradiol-17beta 3-glucuronide + UDP (R04354, EC 2.4.1.17). Catalysed by glucuronosyltransferase: 112147337, 112160571, 112160708, 112148014, 112141786, 112141787, 112155322, 112140536, 112139013, 112139015, 112160960, 118597884, 112160570, 112160318, 112160709, 112160710, ugt5g1, 112154581, 112138589, 112139429, 112139434, 112139439, 112139455.
- Estriol <=> 16alpha-Hydroxyestrone. Estriol + NAD+ <=> 16alpha-Hydroxyestrone + NADH + H+ (R04681, EC 1.1.1.62). Catalysed by 17beta-estradiol 17-dehydrogenase: 112141229, 112146947; 17beta-estradiol 17-dehydrogenase / very-long-chain 3-oxoacyl-CoA reductase: hsd17b12b, hsd20b2, hsd17b12a; 17beta-estradiol 17-dehydrogenase / 3alpha(17beta)-hydroxysteroid dehydrogenase (NAD+) / 3-oxoacyl-[acyl-carrier protein] reductase alpha subunit: hsd17b8; 17beta-estradiol 17-dehydrogenase / 3beta-hydroxysteroid 3-dehydrogenase: 112147206, hsd17b7.
- Estriol <=> 16alpha-Hydroxyestrone. Estriol + NADP+ <=> 16alpha-Hydroxyestrone + NADPH + H+ (R04682, EC 1.1.1.62). Catalysed by 17beta-estradiol 17-dehydrogenase: 112141229, 112146947; 17beta-estradiol 17-dehydrogenase / very-long-chain 3-oxoacyl-CoA reductase: hsd17b12b, hsd20b2, hsd17b12a; 17beta-estradiol 17-dehydrogenase / 3alpha(17beta)-hydroxysteroid dehydrogenase (NAD+) / 3-oxoacyl-[acyl-carrier protein] reductase alpha subunit: hsd17b8; 17beta-estradiol 17-dehydrogenase / 3beta-hydroxysteroid 3-dehydrogenase: 112147206, hsd17b7.
- Estriol => 16-Glucuronide-estriol. UDP-glucuronate + Estriol <=> UDP + 16-Glucuronide-estriol (R04683, EC 2.4.1.17). Catalysed by glucuronosyltransferase: 112147337, 112160571, 112160708, 112148014, 112141786, 112141787, 112155322, 112140536, 112139013, 112139015, 112160960, 118597884, 112160570, 112160318, 112160709, 112160710, ugt5g1, 112154581, 112138589, 112139429, 112139434, 112139439, 112139455.
- Estradiol-17beta => 2-Hydroxyestradiol. Estradiol-17beta + H+ + Oxygen + NADPH <=> 2-Hydroxyestradiol + NADP+ + H2O (R03090, EC 1.14.14.1). Catalysed by cytochrome P450 family 1 subfamily B1: cyp1b1.
- Estradiol-17beta => Estradiol-17beta 3-glucuronide. Estradiol-17beta + UDP-glucuronate <=> Estradiol-17beta 3-glucuronide + UDP (R03091, EC 2.4.1.17). Catalysed by glucuronosyltransferase: 112147337, 112160571, 112160708, 112148014, 112141786, 112141787, 112155322, 112140536, 112139013, 112139015, 112160960, 118597884, 112160570, 112160318, 112160709, 112160710, ugt5g1, 112154581, 112138589, 112139429, 112139434, 112139439, 112139455.
- Testosterone => Testosterone glucuronide. Testosterone + UDP-glucuronate <=> Testosterone glucuronide + UDP (R02502, EC 2.4.1.17). Catalysed by glucuronosyltransferase: 112147337, 112160571, 112160708, 112148014, 112141786, 112141787, 112155322, 112140536, 112139013, 112139015, 112160960, 118597884, 112160570, 112160318, 112160709, 112160710, ugt5g1, 112154581, 112138589, 112139429, 112139434, 112139439, 112139455.
- Dehydroepiandrosterone <=> 16alpha-Hydroxydehydroepiandrosterone. Dehydroepiandrosterone + H+ + Oxygen + NADPH <=> 16alpha-Hydroxydehydroepiandrosterone + NADP+ + H2O (R03408, EC 1.14.14.1). Catalysed by cytochrome P450 family 3 subfamily A: 112140211, 112161368, 112161722, 112137328, 112137329, 112137330, 112139012.
- 16alpha-Hydroxydehydroepiandrosterone => 16alpha-Hydroxyandrost-4-ene-3,17-dione. 16alpha-Hydroxyandrost-4-ene-3,17-dione + H+ + NADH <=> 16alpha-Hydroxydehydroepiandrosterone + NAD+ (R04678, EC 1.1.1.145, 5.3.3.1). Catalysed by 3beta-hydroxy-Delta5-steroid dehydrogenase / steroid Delta-isomerase: hsd3b1.
- Dehydroepiandrosterone => 7alpha-Hydroxydehydroepiandrosterone. Dehydroepiandrosterone + Oxygen + [Reduced NADPH---hemoprotein reductase] <=> 7alpha-Hydroxydehydroepiandrosterone + [Oxidized NADPH---hemoprotein reductase] + H2O (R08961, EC 1.14.14.23). Catalysed by cholesterol 7alpha-monooxygenase: cyp7a1 (112144311).
- Aldosterone => 11beta,21-Dihydroxy-3,20-oxo-5beta-pregnan-18-al. 11beta,21-Dihydroxy-3,20-oxo-5beta-pregnan-18-al + NADP+ <=> Aldosterone + NADPH + H+ (R03713, EC 1.3.1.3). Catalysed by 3-oxo-5-beta-steroid 4-dehydrogenase: 112156489, 112152470.
- Cortisone => 17alpha,21-Dihydroxy-5beta-pregnane-3,11,20-trione. 17alpha,21-Dihydroxy-5beta-pregnane-3,11,20-trione + NADP+ <=> Cortisone + NADPH + H+ (R02893, EC 1.3.1.3). Catalysed by 3-oxo-5-beta-steroid 4-dehydrogenase: 112156489, 112152470.
- Tetrahydrocorticosterone => 3alpha,21-Dihydroxy-5beta-pregnane-11,20-dione. Tetrahydrocorticosterone + NADP+ <=> 3alpha,21-Dihydroxy-5beta-pregnane-11,20-dione + NADPH + H+ (R04840, EC 1.1.1.146). Catalysed by corticosteroid 11-beta-dehydrogenase isozyme 1: 112140958, 112140963.

Other genes on the map
- 112149002: dehydrogenase/reductase SDR family member 11 [K22970; EC 1.1.1.62, 1.1.1.270]
- dhrs11a (112138999): dehydrogenase/reductase SDR family member 11a [K22970; EC 1.1.1.62, 1.1.1.270]

Compounds on the reference map, across all species
Cholesterol; Androstenedione; Progesterone; Estrone; Androsterone; Testosterone; 5alpha-Androstane-3,17-dione; Cortisol; Cortisone; Estradiol-17beta; 18-Hydroxycorticosterone; 17alpha-Hydroxyprogesterone; Dehydroepiandrosterone; Aldosterone; Pregnenolone; Corticosterone; 4-Methylpentanal; Estradiol-17alpha; Estrone 3-sulfate; 11-Deoxycorticosterone; 5alpha-Pregnane-3,20-dione; 11alpha-Hydroxyprogesterone; 5beta-Androstane-3,17-dione; Androstan-3alpha,17beta-diol; Dihydrotestosterone; 6beta-Hydroxy-17beta-estradiol; 20alpha-Hydroxy-4-pregnen-3-one; Androstenediol; Etiocholanolone; 17alpha,20alpha-Dihydroxypregn-4-en-3-one; Dehydroepiandrosterone sulfate; Testololactone; 17alpha-Hydroxypregnenolone; 16alpha-Hydroxydehydroepiandrosterone; 16alpha-Hydroxyandrost-4-ene-3,17-dione; Estriol; 11beta-Hydroxyandrost-4-ene-3,17-dione; Adrenosterone; 19-Hydroxyandrost-4-ene-3,17-dione; 7alpha-Hydroxytestosterone; 5beta-Dihydrotestosterone; 19-Hydroxytestosterone; 19-Oxotestosterone; 7alpha-Hydroxyandrost-4-ene-3,17-dione; 19-Oxoandrost-4-ene-3,17-dione; 2-Hydroxyestrone; 2-Methoxyestrone; 16alpha-Hydroxyestrone; 2-Hydroxyestradiol; 2-Methoxy-17beta-estradiol; 17alpha,21-Dihydroxy-5beta-pregnane-3,11,20-trione; Tetrahydrocortisone; Dihydrocortisol; Urocortisol; 11beta,21-Dihydroxy-3,20-oxo-5beta-pregnan-18-al; 3alpha,11beta,21-Trihydroxy-20-oxo-5beta-pregnan-18-al; 11beta,21-Dihydroxy-5beta-pregnane-3,20-dione; Tetrahydrocorticosterone; 21-Hydroxy-5beta-pregnane-3,11,20-trione; 3alpha,21-Dihydroxy-5beta-pregnane-11,20-dione; 5beta-Pregnane-3,20-dione; Pregnanolone; Cortolone; Cortol; 3alpha,20alpha,21-Trihydroxy-5beta-pregnan-11-one; Pregnanediol; 21-Hydroxypregnenolone; 17alpha,21-Dihydroxypregnenolone; 11-Deoxycortisol; 11beta,17alpha,21-Trihydroxypregnenolone; 11-Dehydrocorticosterone; 21-Deoxycortisol; 11beta-Hydroxyprogesterone; 17alpha,20alpha-Dihydroxycholesterol; 20alpha-Hydroxycholesterol; 20alpha,22beta-Dihydroxycholesterol; 22(R)-Hydroxycholesterol; Estradiol-17beta 3-glucuronide; 16-Glucuronide-estriol; Estradiol-17beta 3-sulfate; 2-Methoxyestrone 3-sulfate; 2-Methoxyestradiol-17beta 3-sulfate; 2-Methoxy-estradiol-17beta 3-glucuronide; 2-Methoxyestrone 3-glucuronide; Estrone glucuronide; Testosterone glucuronide; Androsterone glucuronide; Etiocholan-3alpha-ol-17-one 3-glucuronide; Allopregnanolone; Allotetrahydrodeoxycorticosterone; 7alpha-Hydroxypregnenolone; Aldosterone hemiacetal; 5alpha-Dihydrodeoxycorticosterone; 5alpha-Pregnan-20alpha-ol-3-one; 5alpha-Pregnane-3alpha,20alpha-diol; Cholesterol sulfate; 3beta-Hydroxypregn-5-en-20-one sulfate; 7alpha-Hydroxydehydroepiandrosterone; 11beta,17beta-Dihydroxy-4-androsten-3-one; 5alpha-Pregnan-17alpha-ol-3,20-dione; 5alpha-Pregnane-3alpha,17alpha-diol-20-one

Modules complete in this genome
- Steroid hormone biosynthesis, cholesterol => pregnenolone => progesterone (M00107)
- C21-Steroid hormone biosynthesis, progesterone => cortisol/cortisone (M00109)
- C19/C18-Steroid hormone biosynthesis, pregnenolone => androstenedione => estrone (M00110)
- C19-Steroid hormone biosynthesis, pregnenolone => testosterone => dihydrotestosterone (M00976)

Related pathways
- Steroid biosynthesis
